EMBL GEMs Nocardiopsis lucentensis DSM 44048: Pyruvate metabolism
Organism: Nocardiopsis lucentensis DSM 44048
8 reactions and 8 genes.
The model file names no subsystems; reactions are grouped by the subsystem or pathway that their identifiers have in BiGG, VMH, KEGG or MetaCyc, so a group may be only a fragment of its pathway.

1. Acetate kinase (ACKr), EC 2.7.2.15
   Acetate + ATP <-> Acetyl phosphate + ADP  (cytosol)
   Genes: WP_026127426.1

2. Acetyl-CoA synthetase (ACS), EC 6.2.1.1
   Acetate + ATP + Coenzyme A -> Acetyl-CoA + AMP + Diphosphate  (cytosol)
   Genes: WP_017597967.1 or WP_083924434.1

3. Aldose reductase (acetol) (ALR3)
   Acetol + H+ + Nicotinamide adenine dinucleotide phosphate - reduced -> (S)-Propane-1,2-diol + Nicotinamide adenine dinucleotide phosphate  (cytosol)

4. Lactate racemase (LacR), EC 5.1.2.1
   L-Lactate <-> D-Lactate  (cytosol)

5. Oxaloacetate decarboxylase (OAADC), EC 4.1.1.3
   H+ + Oxaloacetate -> CO2 + Pyruvate  (cytosol)
   Genes: WP_017599122.1

6. Pyruvate flavodoxin oxidoreductase (PFOR), EC 1.2.7.-, 1.2.7.1
   Coenzyme A + H+ + Pyruvate + Flavodoxin (oxidized) - obsolete -> Acetyl-CoA + CO2 + Flavodoxin (reduced) - obsolete  (cytosol)
   Genes: WP_017597441.1 and WP_017599076.1

7. Alcohol dehydrogenase  reverse rxn  acetaldehyde   ethanol (ALCD2ir), EC 1.1.1.71
   Acetaldehyde + H+ + Nicotinamide adenine dinucleotide - reduced -> Ethanol + Nicotinamide adenine dinucleotide  (cytosol)
   Genes: WP_017597563.1 or WP_017598379.1

8. Alcohol dehydrogenase (ethanol) (ALCD2x), EC 1.1.1.71
   Ethanol + Nicotinamide adenine dinucleotide <-> Acetaldehyde + H+ + Nicotinamide adenine dinucleotide - reduced  (cytosol)
   Genes: WP_017597563.1 or WP_017598379.1

Genes: WP_026127426.1, WP_017597967.1, WP_083924434.1, WP_017597563.1, WP_017598379.1, WP_017599122.1, WP_017597441.1, WP_017599076.1